Organism: Zea mays
Source: MapMan bin assignment (PLAZA 5.0)

Genes assigned to this bin (1):
- LOC100381824 (uncharacterized LOC100381824)

MapMan bin: Carbohydrate metabolism > nucleotide sugar biosynthesis > GDP-L-fucose biosynthesis > salvage biosynthesis > bifunctional L-fucokinase and GDP-L-fucose pyrophosphorylase
Identifier: 3.13.2.2.1
Parent bin: Carbohydrate metabolism > nucleotide sugar biosynthesis > GDP-L-fucose biosynthesis > salvage biosynthesis
